L-serine biosynthesis in Pedobacter polaris

Class: Amino-acid biosynthesis. Proteins placed by automatic annotation (unreviewed entries).

Sub-pathway: L-serine from 3-phospho-D-glycerate
Step 2 of 3: phosphoserine transaminase (EC 2.6.1.52). Genes: serC (FA048_09040, A0A4U1CS52)
  O-phospho-L-serine + 2-oxoglutarate = 3-phosphooxypyruvate + L-glutamate [RHEA:14329]
  4-(phosphooxy)-L-threonine + 2-oxoglutarate = (R)-3-hydroxy-2-oxo-4-phosphooxybutanoate + L-glutamate [RHEA:16573]
